# RNA processing > organelle machinery > RNA modification > C-to-U RNA editing > PPR-type RNA editing factor activities > RNA editing factor (ELI1)

Organism: Glycine max
Source: MapMan bin assignment (MapMan store resource 533)

Genes assigned to this bin (3):
- glyma.16g161800
- LOC100775763 (pentatricopeptide repeat-containing protein ELI1, chloroplastic)
- LOC100792713 (putative pentatricopeptide repeat-containing protein At5g59200, chloroplastic)

Identifier: 16.6.2.2.4.47
Parent bin: RNA processing > organelle machinery > RNA modification > C-to-U RNA editing > PPR-type RNA editing factor activities
